Organism: Moraxella cuniculi DSM 21768. Proteins placed by automatic annotation (unreviewed entries).

Sub-pathway: nicotinate D-ribonucleotide from nicotinate
Step 1 of 1: nicotinate phosphoribosyltransferase (EC 6.3.4.21). Genes: pncB (SAMN02745664_10518, A0A1N7EH61)
  5-phospho-alpha-D-ribose 1-diphosphate + nicotinate + ATP + H2O = nicotinate beta-D-ribonucleotide + ADP + phosphate + diphosphate [RHEA:36163]

Sub-pathway: deamido-NAD(+) from nicotinate D-ribonucleotide
Step 1 of 1: nicotinate-nucleotide adenylyltransferase (EC 2.7.7.18). Genes: nadD (SAMN02745664_1044, A0A1N7EAX7)
  nicotinate beta-D-ribonucleotide + ATP + H(+) = deamido-NAD(+) + diphosphate [RHEA:22860]

Sub-pathway: NAD(+) from deamido-NAD(+) (L-Gln route)
Step 1 of 1: NAD(+) synthase (glutamine-hydrolyzing) (EC 6.3.5.1). Genes: nadE (SAMN02745664_11054, A0A1N7F715)
  deamido-NAD(+) + L-glutamine + ATP + H2O = L-glutamate + AMP + diphosphate + NAD(+) + H(+) [RHEA:24384]

Pathway: NAD(+) biosynthesis (cofactor biosynthesis) in Moraxella cuniculi DSM 21768.
